[NiFe] hydrogenase maturation in Geoalkalibacter ferrihydriticus DSM 17813

Class: Protein modification. Proteins placed by automatic annotation (unreviewed entries).

Member. Genes: GFER_07915 (A0A0C2HQ09)
  C-terminal L-cysteinyl-[HypE protein] + carbamoyl phosphate + ATP + H2O = C-terminal S-carboxamide-L-cysteinyl-[HypE protein] + AMP + phosphate + diphosphate + H(+) [RHEA:55636]
